Organism: Miscanthus sinensis
Source: MapMan bin assignment (PLAZA 5.0)

Genes assigned to this bin (10):
Misin01G023100, Misin01G273300, Misin01G293800, Misin01G494500, Misin02G017300, Misin02G265300, Misin02G282700, Misin02G505100, Misin11G275200, Misin15G067000

MapMan bin: Phytohormone action > brassinosteroid > perception and signal transduction > receptor complex > signalling protein kinase (BSK)
Identifier: 11.3.2.1.4
Parent bin: Phytohormone action > brassinosteroid > perception and signal transduction > receptor complex
